Organism: Cardamine hirsuta
Source: MapMan bin assignment (PLAZA 5.0)

Genes assigned to this bin (1):
- CARHR244730

MapMan bin: Amino acid metabolism > degradation > lysine > D-2-hydroxyglutarate dehydrogenase
Identifier: 4.2.4.4
Parent bin: Amino acid metabolism > degradation > lysine
